Pentose phosphate pathway in Aeromonas bestiarum
Subsystem of Aeromonas_bestiarum_S23_bc23_testmultiplegenomes (TheMEMOLab/SalmonMicrobialGenomeAtlas_SMGA), a genome-scale metabolic model of Aeromonas bestiarum. It holds 19 reactions and 18 genes.

1. Deoxyribokinase, EC 2.7.1.15
   ATP + 2-deoxy-D-ribose -> 2-deoxy-D-ribose 5-phosphate(2-) + ADP + H+  (cytosol)
   Genes: Aeromonas_bestiarum_S23_bc23__testmultiplegenomes.RAST.CDS.1352

2. 2-Deoxy-D-ribose-5-phosphate acetaldehyde-lyase
   2-deoxy-D-ribose 5-phosphate(2-) <-> Acetaldehyde + Glyceraldehyde 3-phosphate  (cytosol)
   Genes: Aeromonas_bestiarum_S23_bc23__testmultiplegenomes.RAST.CDS.2152 or Aeromonas_bestiarum_S23_bc23__testmultiplegenomes.RAST.CDS.4348

3. 2-dehydro-3-deoxy-D-gluconate-6-phosphate
   2-Dehydro-3-deoxy-D-gluconate 6-phosphate <-> Glyceraldehyde 3-phosphate + Pyruvate  (cytosol)
   Genes: Aeromonas_bestiarum_S23_bc23__testmultiplegenomes.RAST.CDS.3470

4. Transaldolase, EC 2.2.1.2
   Glyceraldehyde 3-phosphate + Sedoheptulose 7-phosphate <-> D-Erythrose 4-phosphate + D-Fructose 6-phosphate  (cytosol)
   Genes: Aeromonas_bestiarum_S23_bc23__testmultiplegenomes.RAST.CDS.385

5. Sedoheptulose 1,7-bisphosphate D-glyceraldehyde-3-phosphate-lyase, EC 4.1.2, 4.1.2.13
   Sedoheptulose 1,7-bisphosphate <-> Dihydroxyacetone phosphate + D-Erythrose 4-phosphate  (cytosol)
   Genes: Aeromonas_bestiarum_S23_bc23__testmultiplegenomes.RAST.CDS.2936

6. Transketolase, EC 2.2.1.1
   D-Erythrose 4-phosphate + D-xylulose 5-phosphate(2-) <-> D-Fructose 6-phosphate + Glyceraldehyde 3-phosphate  (cytosol)
   Genes: Aeromonas_bestiarum_S23_bc23__testmultiplegenomes.RAST.CDS.403

7. Transketolase, EC 2.2.1.1
   alpha-D-Ribose 5-phosphate + D-xylulose 5-phosphate(2-) <-> Glyceraldehyde 3-phosphate + Sedoheptulose 7-phosphate  (cytosol)
   Genes: Aeromonas_bestiarum_S23_bc23__testmultiplegenomes.RAST.CDS.403

8. ATPSedoheptulose 7-phosphate 1-phosphotransferase, EC 2.7.1, 2.7.1.11
   ATP + Sedoheptulose 7-phosphate -> ADP + H+ + Sedoheptulose 1,7-bisphosphate  (cytosol)
   Genes: Aeromonas_bestiarum_S23_bc23__testmultiplegenomes.RAST.CDS.1283

9. 2-Deoxy-D-Ribose 1-Phosphate 1, 5-Phosphomutase Ec:5.4.2.7
   2-Deoxy-D-ribose 1-phosphate <-> 2-deoxy-D-ribose 5-phosphate(2-)  (cytosol)
   Genes: Aeromonas_bestiarum_S23_bc23__testmultiplegenomes.RAST.CDS.4350

10. gluconokinase, EC 2.7.1.12
   ATP + D-gluconate -> 6-Phospho-D-gluconate + ADP + H+  (cytosol)
   Genes: Aeromonas_bestiarum_S23_bc23__testmultiplegenomes.RAST.CDS.3472

11. 6-phosphogluconate dehydratase, EC 4.2.1.12
   6-Phospho-D-gluconate -> 2-Dehydro-3-deoxy-D-gluconate 6-phosphate + H2O  (cytosol)
   Genes: Aeromonas_bestiarum_S23_bc23__testmultiplegenomes.RAST.CDS.3471

12. 6-Phosphogluconolactonase, EC 3.1.1.31
   6-phospho-D-glucono-1,5-lactone + H2O -> 6-Phospho-D-gluconate + H+  (cytosol)
   Genes: Aeromonas_bestiarum_S23_bc23__testmultiplegenomes.RAST.CDS.472

13. Phosphopentomutase, EC 5.4.2, 5.4.2.2, 5.4.2.7
   alpha-D-Ribose 1-phosphate <-> alpha-D-Ribose 5-phosphate  (cytosol)
   Genes: Aeromonas_bestiarum_S23_bc23__testmultiplegenomes.RAST.CDS.4350

14. Phosphoribosylpyrophosphate Synthetase, EC 2.7.6.1
   ATP + alpha-D-Ribose 5-phosphate <-> AMP + H+ + 5-Phospho-alpha-D-ribose 1-diphosphate  (cytosol)
   Genes: Aeromonas_bestiarum_S23_bc23__testmultiplegenomes.RAST.CDS.371

15. Ribose-5-Phosphate Isomerase, EC 5.3.1.6
   alpha-D-Ribose 5-phosphate <-> D-ribulose 5-phosphate(2-)  (cytosol)
   Genes: Aeromonas_bestiarum_S23_bc23__testmultiplegenomes.RAST.CDS.857 or Aeromonas_bestiarum_S23_bc23__testmultiplegenomes.RAST.CDS.858 or Aeromonas_bestiarum_S23_bc23__testmultiplegenomes.RAST.CDS.856

16. Ribulose 5-Phosphate 3-Epimerase, EC 5.1.3.1
   D-ribulose 5-phosphate(2-) <-> D-xylulose 5-phosphate(2-)  (cytosol)
   Genes: Aeromonas_bestiarum_S23_bc23__testmultiplegenomes.RAST.CDS.343

17. Ribokinase, EC 2.7.1.15
   ATP + D-ribose -> ADP + H+ + alpha-D-Ribose 5-phosphate  (cytosol)
   Genes: Aeromonas_bestiarum_S23_bc23__testmultiplegenomes.RAST.CDS.1352

18. D-Ribulokinase
   ATP + D-ribulose -> ADP + H+ + D-ribulose 5-phosphate(2-)  (cytosol)
   Genes: Aeromonas_bestiarum_S23_bc23__testmultiplegenomes.RAST.CDS.1138

19. L-ribulokinase (L-ribulose), EC 2.7.1.16
   ATP + L-Ribulose -> ADP + H+ + L-Ribulose 5-phosphate  (cytosol)
   Genes: Aeromonas_bestiarum_S23_bc23__testmultiplegenomes.RAST.CDS.1138